Ubiquinone biosynthesis in Trichinella nativa

Class: Cofactor biosynthesis. Proteins placed by automatic annotation (unreviewed entries).

Member: 4-hydroxy-3-methoxy-5-polyprenylbenzoate decarboxylase (EC 4.1.1.130). Genes: coq-4 (T02_2348, A0A0V1KXQ5)
  a 4-hydroxy-3-methoxy-5-(all-trans-polyprenyl)benzoate + H(+) = a 2-methoxy-6-(all-trans-polyprenyl)phenol + CO2 [RHEA:81179]
Member: 2-methoxy-6-polyprenylphenol 4-hydroxylase (EC 1.14.15.46); 4-hydroxy-3-polyprenylbenzoate 5-hydroxylase (EC 1.14.15.45). Genes: coq6 (T02_9104, A0A0V1L1S3)
  a 2-methoxy-6-(all-trans-polyprenyl)phenol + 2 reduced [2Fe-2S]-[ferredoxin] + O2 + 2 H(+) = a 2-methoxy-6-(all-trans-polyprenyl)benzene-1,4-diol + 2 oxidized [2Fe-2S]-[ferredoxin] + H2O [RHEA:81183]
  a 4-hydroxy-3-(all-trans-polyprenyl)benzoate + 2 reduced [2Fe-2S]-[ferredoxin] + O2 + 2 H(+) = a 3,4-dihydroxy-5-(all-trans-polyprenyl)benzoate + 2 oxidized [2Fe-2S]-[ferredoxin] + H2O [RHEA:81195]
Other members. Genes: Ubfd1 (T02_7798, A0A0V1LJA2)
